Phosphatidylethanolamine biosynthesis in Saccharopolyspora elongata

Class: Phospholipid metabolism. Proteins placed by automatic annotation (unreviewed entries).

Sub-pathway: phosphatidylethanolamine from CDP-diacylglycerol
Step 2 of 2: phosphatidylserine decarboxylase (EC 4.1.1.65). Genes: psd (E1288_19630, A0A4R4YVX2)
  a 1,2-diacyl-sn-glycero-3-phospho-L-serine + H(+) = a 1,2-diacyl-sn-glycero-3-phosphoethanolamine + CO2 [RHEA:20828]
